Organism: Hansschlegelia quercus. Proteins placed by automatic annotation (unreviewed entries).

Member: cytochrome-c oxidase (EC 7.1.1.9). Genes: ctaD (EYR15_12270, A0A4Q9GIZ4), ctaD (EYR15_02245, A0A4Q9GS61)
  4 Fe(II)-[cytochrome c] + O2 + 8 H(+)(in) = 4 Fe(III)-[cytochrome c] + 2 H2O + 4 H(+)(out) [RHEA:11436]

Pathway: oxidative phosphorylation (energy metabolism) in Hansschlegelia quercus.
